Glyoxylate Metabolism in Arachidicoccus rhizosphaerae Vu 144
Subsystem of EMBL GEMs Arachidicoccus rhizosphaerae Vu 144, a genome-scale metabolic model of Arachidicoccus rhizosphaerae Vu 144. It holds 3 reactions and 2 genes.
The model file names no subsystems; reactions are grouped by the subsystem or pathway that their identifiers have in BiGG, VMH, KEGG or MetaCyc, so a group may be only a fragment of its pathway.

reaction | equation | compartment | EC | gene rule | PMID
GLXCL: Glyoxalate carboligase | 2 Glyoxylate + H+ => 2-Hydroxy-3-oxopropanoate + CO2 | cytosol | 4.1.1.47 | - | -
GLYCLTDx: Glycolate dehydrogenase (NAD) | Glyoxylate + H+ + NADH => Glycolate + NAD+ | cytosol | 1.1.1.79 | WP_091396494.1 or WP_091398134.1 | -
GLYCLTDy: Glycolate dehydrogenase (NADP) | Glyoxylate + H+ + NADPH => Glycolate + NADP+ | cytosol | 1.1.1.79 | WP_091398134.1 | -